One subsystem of EMBL GEMs Gracilimonas tropica DSM 19535, a genome-scale metabolic model of Gracilimonas tropica DSM 19535: 9 reactions and 8 genes.
The model file names no subsystems; reactions are grouped by the subsystem or pathway that their identifiers have in BiGG, VMH, KEGG or MetaCyc, so a group may be only a fragment of its pathway.

1. Alanine glyoxylate aminotransferase  irreversible, EC 2.6.1.44
   L-Alanine + Glyoxylate ⇌ Glycine + Pyruvate  (cytosol)
   Genes: WP_020403836.1

2. Glycine hydroxymethyltransferase, reversible, EC 2.1.2.1
   L-Serine + 5,6,7,8-Tetrahydrofolate ⇌ Glycine + H2O + 5,10-Methylenetetrahydrofolate  (cytosol)
   Genes: WP_020402158.1

3. Glycine C-acetyltransferase, EC 2.3.1.37
   Acetyl-CoA + Glycine ⇌ L-2-Amino-3-oxobutanoate + CoA  (cytosol)
   Genes: WP_020401678.1

4. D-serine dehydrogenase
   NADP+ + D-Serine ⇌ 2-Aminomalonate semialdehyde + H+ + NADPH  (cytosol)
   Genes: WP_020402203.1

5. L-serine dehydrogenase, EC 1.1.1.276
   NADP+ + L-Serine ⇌ 2-Aminomalonate semialdehyde + H+ + NADPH  (cytosol)
   Genes: WP_020402203.1

6. Glycerate kinase, EC 2.7.1.31
   ATP + (R)-Glycerate → D-Glycerate 2-phosphate + ADP + H+  (cytosol)
   Genes: WP_020402724.1

7. Phosphoglycerate dehydrogenase, EC 1.1.1.95
   3-Phospho-D-glycerate + NAD+ → 3-Phosphohydroxypyruvate + H+ + NADH  (cytosol)
   Genes: WP_020403933.1

8. Phosphoserine transaminase, EC 2.6.1.52
   3-Phosphohydroxypyruvate + L-Glutamate → 2-Oxoglutarate + O-Phospho-L-serine  (cytosol)
   Genes: WP_020403836.1 or WP_020404439.1

9. L-serine deaminase, EC 4.3.1.19
   L-Serine → Ammonium + Pyruvate  (cytosol)
   Genes: WP_020401684.1

Subsystem: Glycine and Serine Metabolism